Organism: Physcomitrium patens
Source: MapMan bin assignment (PLAZA 5.0)

Component (2):
- LOC112276988 (uncharacterized LOC112276988)
- LOC112285341 (protein PROTON GRADIENT REGULATION 5, chloroplastic)

Component (2):
LOC112287583, Pp3c3_19870

MapMan bin: Photosynthesis > photophosphorylation > cyclic electron flow > PGR5-PGRL1 complex
Identifier: 1.1.6.1
Parent bin: Photosynthesis > photophosphorylation > cyclic electron flow
Child terms with annotated genes: Photosynthesis > photophosphorylation > cyclic electron flow > PGR5-PGRL1 complex > component PGR5 (2); Photosynthesis > photophosphorylation > cyclic electron flow > PGR5-PGRL1 complex > component PGRL1 (2)
